EIF5A hypusination in Solanum tuberosum

Class: Protein modification. Proteins placed by automatic annotation (unreviewed entries).

Member: deoxyhypusine monooxygenase (EC 1.14.99.29). Genes: LOC102590353 (M1CH93)
  [eIF5A protein]-deoxyhypusine + AH2 + O2 = [eIF5A protein]-hypusine + A + H2O [RHEA:14101]
